Carbohydrate-active enzymes of one genome, by CAZy family (locus or protein name [GenBank protein]).
Glycoside Hydrolases (GH) in 46 proteins; GlycosylTransferases (GT) in 31 proteins; Polysaccharide Lyases (PL) in 3 proteins; Carbohydrate Esterases (CE) in 6 proteins; Auxiliary Activitys (AA) in 1 proteins; Carbohydrate-Binding Modules (CBM) in 17 proteins

GH1
  FIU11_12640 [QDC93505.1]
  FIU11_12340 [QDC93455.1]
GH2
  FIU11_10900 [QDC93187.1]
GH3
  FIU11_14985 (NagZ) [QDC93919.1]
GH5+CBM10+CBM10
  FIU11_17750 [QDC94577.1]
GH5+CBM27
  FIU11_17760 [QDC94579.1]
GH9
  FIU11_15370 [QDC93990.1]
GH13
  FIU11_18490 [QDC94707.1]
  FIU11_17720 [QDC94571.1]
  FIU11_06835 (TreC) [QDC92439.1]
GH13+CBM20
  FIU11_06395 [QDC92360.1]
GH18+CBM5
  FIU11_19630 [QDC94920.1]
GH19
  FIU11_18785 (TssI) [QDC94762.1]
GH20
  FIU11_08900 [QDC92828.1]
  FIU11_15380 [QDC93992.1]
  FIU11_14395 [QDC93811.1]
GH23
  FIU11_14915 [QDC94210.1]
  FIU11_03730 [QDC91902.1]
  FIU11_12980 [QDC93568.1]
  FIU11_04720 (MltC) [QDC92055.1]
  FIU11_14950 (SltY) [QDC93912.1]
  FIU11_06625 (MltF) [QDC92400.1]
GH23+CBM50+CBM50+CBM50
  FIU11_14480 [QDC93826.1]
GH24
  FIU11_17030 [QDC94443.1]
GH32
  FIU11_12255 [QDC93438.1]
GH36
  FIU11_11580 [QDC93314.1]
GH42
  FIU11_09525 [QDC92936.1]
GH43
  FIU11_08505 [QDC92752.1]
GH53
  FIU11_09520 [QDC92935.1]
GH73
  FIU11_14280 (FlgJ) [QDC93791.1]
GH77
  FIU11_19715 (MalQ) [QDC94936.1]
GH94
  FIU11_15385 [QDC93993.1]
GH102
  FIU11_05950 (MltA) [QDC92278.1]
GH103
  FIU11_07585 [QDC92578.1]
GH105
  FIU11_21100 [QDC95193.1]
GH130
  FIU11_17780 [QDC94583.1]
  FIU11_17785 [QDC94584.1]
GHnc
  FIU11_05285 [QDC92152.1]
  FIU11_10450 [QDC93105.1]
  FIU11_13180 (MltG) [QDC93603.1]
  FIU11_06905 [QDC92448.1]
GT1
  FIU11_00530 [QDC91331.1]
GT2
  FIU11_20920 [QDC95160.1]
  FIU11_17240 [QDC94482.1]
  FIU11_03645 [QDC91887.1]
  FIU11_03525 [QDC91864.1]
  FIU11_03635 [QDC91885.1]
  FIU11_12185 [QDC93426.1]
GT4
  FIU11_03660 (fragment) [QDC91890.1]
  FIU11_03705 [QDC94084.1]
  FIU11_03540 [QDC91867.1]
  FIU11_03700 [QDC91898.1]
  FIU11_03640 [QDC91886.1]
  FIU11_17235 [QDC94481.1]
  FIU11_03520 [QDC91863.1]
  FIU11_17230 [QDC94480.1]
  FIU11_03515 [QDC91862.1]
GT5
  FIU11_11745 (GlgA) [QDC94168.1]
GT9
  FIU11_03555 [QDC91870.1]
  FIU11_03530 [QDC91865.1]
  FIU11_03550 (WaaF) [QDC91869.1]
GT19
  FIU11_14525 [QDC93834.1]
GT28
  FIU11_05465 (MurG) [QDC92184.1]
GT30
  FIU11_03545 [QDC91868.1]
GT35
  FIU11_19720 [QDC94937.1]
GT51
  FIU11_15435 (MrcB) [QDC94003.1]
  FIU11_17885 (MtgA) [QDC95633.1]
  FIU11_01290 [QDC91475.1]
GT119
  FIU11_05460 (FtsW) [QDC92183.1]
  FIU11_06910 (RodA) [QDC92449.1]
GT121
  FIU11_03560 [QDC91871.1]
GTnc
  FIU11_19955 [QDC94982.1]
PL2
  FIU11_21020 [QDC95179.1]
PL9
  FIU11_21050 [QDC95185.1]
PL22
  FIU11_21005 [QDC95176.1]
CE4
  FIU11_15960 (PuuE) [QDC94252.1]
CE8+CE12
  FIU11_21060 [QDC95678.1]
CE9
  FIU11_07135 (NagA) [QDC92492.1]
  FIU11_08360 (NagA) [QDC92725.1]
CE11
  FIU11_05490 (LpxC) [QDC92189.1]
AA10+CBM5
  FIU11_18700 [QDC94745.1]
CBM5+GH18
  FIU11_16735 [QDC94391.1]
CBM34+GH13
  FIU11_06435 [QDC92367.1]
CBM41+CBM41+CBM48+GH13
  FIU11_01635 (PulA) [QDC91540.1]
CBM48+GH13
  FIU11_19710 (GlgB) [QDC94935.1]
  FIU11_19570 (GlgX) [QDC94908.1]
CBM50
  FIU11_19690 [QDC94931.1]
  FIU11_03080 [QDC91790.1]
  FIU11_05165 (NlpD) [QDC92136.1]
CBM50+CBM50+CBM50
  FIU11_04145 [QDC91963.1]
CBM69
  FIU11_06405 [QDC92362.1]

Name of this entry: Vibrio furnissii FDAARGOS_777.